Pathway: Protein export - Paraburkholderia terrae
KEGG pathway pter03060
Organism: Paraburkholderia terrae (Prokaryotes > Bacteria > Betaproteobacteria > Paraburkholderia)
Genes are placed on KEGG's reference pathway by orthology. The organism may not use every step.
Class: Genetic Information Processing > Folding, sorting and degradation

Genes:
- C2L65_14590: preprotein translocase subunit SecY [K03076]
- C2L65_14760: preprotein translocase subunit SecE [K03073]
- C2L65_10610: preprotein translocase subunit SecG [K03075]
- secD (C2L65_13065): protein translocase subunit SecD [K03072]
- C2L65_13070: protein translocase subunit SecF [K03074]
- C2L65_13060: preprotein translocase subunit YajC [K03210]
- C2L65_16110: membrane protein insertase YidC [K03217]
- C2L65_13755: preprotein translocase subunit SecA [K03070; EC 7.4.2.8]
- C2L65_01325: protein-export protein SecB [K03071]
- C2L65_13640: signal recognition particle protein [K03106; EC 3.6.5.4]
- ffs (C2L65_08585): signal recognition particle sRNA small type [K01983]
- C2L65_01525: signal recognition particle-docking protein FtsY [K03110]
- C2L65_14215: twin-arginine translocase subunit TatA [K03116]
- tatB (C2L65_14210): twin-arginine translocase subunit TatB [K03117]
- tatC (C2L65_14205): twin-arginine translocase subunit TatC [K03118]
- lepB (C2L65_09055): signal peptidase I [K03100; EC 3.4.21.89]
- lepB (C2L65_04465): signal peptidase I [K03100; EC 3.4.21.89]
- C2L65_03000: lipoprotein signal peptidase [K03101; EC 3.4.23.36]
